Pathway: Streptomycin biosynthesis - Nocardia iowensis
KEGG pathway nie00521
Organism: Nocardia iowensis (Prokaryotes > Bacteria > Actinomycetota > Nocardia)
The steps and any description are KEGG's general ones. This genome's genes are matched to them by orthology.
Class: Metabolism > Biosynthesis of other secondary metabolites

Streptomycin is an aminocyclitol-aminoglycoside antibiotic produced by Streptomyces griseus. Streptomycin consists of aminocyclitol (streptidine), 6-deoxyhexose (streptose), and N-methyl-L-glucosamine moieties, which are formed by independent biosynthetic pathways. All of the moieties are derived from D-glucose. The streptidine moiety is synthesized via myo-inositol, which is then oxidized at C-1 and transaminated to give scyllo-inosamine. After phosphorylation, the compound is transamidinated by arginine. The same procedure is repeated at the C-3 position. The streptose moiety is made from D-glucose via a dTDP-glucose pathway. The exact biosynthetic route for the N-methyl-L-glucosamine moiety is unknown, though the biosynthetic gene cluster have been proposed.

dTDP-L-Rha biosynthesis, Glc-1P => dTDP-L-Rha (module M00793, complete in this genome):
(1) D-Glucose 1-phosphate => dTDP-glucose. dTTP + D-Glucose 1-phosphate <=> Diphosphate + dTDP-glucose (R02328, EC 2.7.7.24). Catalysed by glucose-1-phosphate thymidylyltransferase: rfbA (KV110_00840).
(2) dTDP-glucose => dTDP-4-oxo-6-deoxy-D-glucose. dTDP-glucose <=> dTDP-4-oxo-6-deoxy-D-glucose + H2O (R06513, EC 4.2.1.46). Catalysed by dTDP-glucose 4,6-dehydratase: rfbB (KV110_00860), rfbB (KV110_17830).
(3) dTDP-4-oxo-6-deoxy-D-glucose <=> dTDP-4-dehydro-beta-L-rhamnose (R06514, EC 5.1.3.13). Catalysed by dTDP-4-dehydrorhamnose 3,5-epimerase: KV110_00835, KV110_14295, rfbC (KV110_19735).
(4) dTDP-4-dehydro-beta-L-rhamnose => dTDP-L-rhamnose. dTDP-L-rhamnose + NADP+ <=> dTDP-4-dehydro-beta-L-rhamnose + NADPH + H+ (R02777, EC 1.1.1.133). Catalysed by dTDP-4-dehydrorhamnose reductase: rfbD (KV110_34275).

Further reactions:
- Streptomycin => Streptomycin 6-phosphate. ATP + Streptomycin <=> ADP + Streptomycin 6-phosphate (R02225, EC 2.7.1.72). Catalysed by streptomycin 6-kinase: KV110_10290.
- D-Glucose 1-phosphate <=> D-Glucose 6-phosphate (R08639, EC 5.4.2.2). Catalysed by phosphoglucomutase: pgm (KV110_32535).
- D-Glucose 6-phosphate <=> 1D-myo-Inositol 3-phosphate (R07324, EC 5.5.1.4). Catalysed by myo-inositol-1-phosphate synthase: KV110_40460.
- 1D-myo-Inositol 3-phosphate => myo-Inositol. 1D-myo-Inositol 3-phosphate + H2O <=> myo-Inositol + Orthophosphate (R01187, EC 3.1.3.25). Catalysed by myo-inositol-1(or 4)-monophosphatase: KV110_12260, KV110_27595, KV110_28570.
- myo-Inositol => 2,4,6/3,5-Pentahydroxycyclohexanone. myo-Inositol + NAD+ <=> 2,4,6/3,5-Pentahydroxycyclohexanone + NADH + H+ (R01183, EC 1.1.1.18). Catalysed by myo-inositol 2-dehydrogenase / D-chiro-inositol 1-dehydrogenase: KV110_30760.
- 1-Amino-1-deoxy-scyllo-inositol 4-phosphate => 1-Guanidino-1-deoxy-scyllo-inositol 4-phosphate. L-Arginine + 1-Amino-1-deoxy-scyllo-inositol 4-phosphate <=> L-Ornithine + 1-Guanidino-1-deoxy-scyllo-inositol 4-phosphate (R03477, EC 2.1.4.2). Catalysed by scyllo-inosamine-4-phosphate amidinotransferase 1: KV110_23630.
- D-Glucose => D-Glucose 6-phosphate. ATP + D-Glucose <=> ADP + D-Glucose 6-phosphate (R00299, EC 2.7.1.2). Catalysed by glucokinase: KV110_11455, KV110_17275, KV110_38125, KV110_38525.

Modules complete in this genome:
- dTDP-L-Rha biosynthesis, Glc-1P => dTDP-L-Rha (M00793)
